MapMan bin: Chromatin organisation > DNA methylation > RNA-directed DNA methylation (RdDM) pathway > endoribonuclease (DCL3)
Species: Actinidia chinensis
Database: MapMan bin assignment (PLAZA 5.0)
Identifier: 12.5.1.8
Parent bin: Chromatin organisation > DNA methylation > RNA-directed DNA methylation (RdDM) pathway

Genes assigned to this bin (1):
- Actinidia16900
